EMBL GEMs Dinoroseobacter shibae DFL 12 DSM 16493: Nucleotides and nucleic acids
Organism: Dinoroseobacter shibae DFL 12 DSM 16493
7 reactions and 6 genes.
The model file names no subsystems; reactions are grouped by the subsystem or pathway that their identifiers have in BiGG, VMH, KEGG or MetaCyc, so a group may be only a fragment of its pathway.

- H2O + 3'-AMP => Adenosine + Phosphate in the cytosol. 3  nucleotidase  3  AMP (EC 3.1.3.6), encoded by WP_012178856.1.
- H2O + 3'-UMP => Phosphate + Uridine in the cytosol. 3  nucleotidase  3  UMP (EC 3.1.3.6), encoded by WP_012178856.1.
- H2O + 3'-cmp => Cytidine + Phosphate in the cytosol. 3  nucleotidase  3  cMP (EC 3.1.3.6), encoded by WP_012178856.1.
- H2O + 3'-GMP => Guanosine + Phosphate in the cytosol. 3  nucleotidase  guanosine 3  phosphate (EC 3.1.3.6), encoded by WP_012178856.1.
- ATP + N2-Formyl-N1-(5-phospho-D-ribosyl)glycinamide + L-Glutamine + H2O => ADP + 2-(Formamido)-N1-(5-phospho-D-ribosyl)acetamidine + L-Glutamate + 2 H+ + Phosphate in the cytosol. Phosphoribosylformylglycinamidine synthase (EC 6.3.5.3), encoded by WP_012177750.1 and WP_012177752.1 and WP_044028570.1.
- ATP + 2-(Formamido)-N1-(5-phospho-D-ribosyl)acetamidine => ADP + 5-amino-1-(5-phospho-D-ribosyl)imidazole + H+ + Phosphate in the cytosol. Phosphoribosylaminoimidazole synthetase (EC 6.3.3.1), encoded by WP_012178561.1.
- 2 H2O + O2 + Urate => Allantoin + CO2 + Hydrogen peroxide in the cytosol. Uricase (EC 1.7.3.3), encoded by WP_012179345.1.

Genes: WP_012178856.1, WP_012178561.1, WP_012177750.1, WP_012177752.1, WP_044028570.1, WP_012179345.1